One subsystem of Gut microbiome atlas model msp_0443, a genome-scale metabolic model of unclassified Parabacteroides (metagenomic species pangenome msp_0443): 15 reactions.
The model file names no subsystems; reactions are grouped by the subsystem or pathway that their identifiers have in BiGG, VMH, KEGG or MetaCyc, so a group may be only a fragment of its pathway.

reaction | equation | compartment | EC | gene rule | PMID
2-Dehydro-3-deoxy-D-octonate-8-phosphate | H2O + Phosphoenolpyruvate + D-Arabinose5-phosphate → Phosphate + H+ + 3-Deoxy-D-manno-octulosonate8-phosphate | cytosol | 2.5.1.55, 4.1.2.16 | - | -
3-Deoxy-D-manno-octulosonate-8-phosphate 8-phosphohydrolase | H2O + 3-Deoxy-D-manno-octulosonate8-phosphate → Phosphate + H+ + KDO | cytosol | 3.1.3.45 | - | -
CTP:3-deoxy-D-manno-octulosonate cytidylyltransferase | CTP + KDO → PPi + CMP-KDO | cytosol | 2.7.7.38 | - | -
3-deoxy-D-manno-octulosonic acid transferase | CMP-KDO + Lipid IV(A) ⇌ CMP + KDO-lipid IV(A) | cytosol | 2.-.-.- | - | -
3-deoxy-D-manno-octulosonic acid transferase | CMP-KDO + KDO-lipid IV(A) ⇌ CMP + kdo2-lipid iva | cytosol | 2.-.-.- | - | -
Endotoxin Synthesis (lauroyl transferase) | kdo2-lipid iva + Dodecanoyl-ACP → Lauroyl-KDO2-lipid IV(A) + ACP | cytosol | 2.3.1.- | - | -
ADP-D-glycero-D-manno-heptose 6-epimerase | ADP-D-glycero-D-manno-heptose ⇌ ADP-L-glycero-D-manno-heptose | cytosol | 5.1.3.20 | - | -
sedoheptulose 7-phosphate isomerase | Sedoheptulose7-phosphate ⇌ D-Glycero-D-manno-heptose7-phosphate | cytosol | 5.-.-.- | - | -
D-glycero-D-manno-heptose 1,7-bisphosphate phosphatase | H2O + D-Glycero-D-manno-heptose1-7-bisphosphate → Phosphate + H+ + D-Glycero-D-manno-heptose1-phosphate | cytosol | 3.1.-.- | - | -
(R)-3-Hydroxytetradecanoly-[acyl-carrier-protein]:UDP-N-acetyl- | UDP-N-acetylglucosamine + HMA → UDP-3-O-(beta-hydroxymyristoyl)-N-acetylglucosamine + ACP | cytosol | 2.3.1.129 | - | -
UDP-3-O-acetylglucosamine deacetylase | H2O + UDP-3-O-(beta-hydroxymyristoyl)-N-acetylglucosamine → Acetate + UDP-3-O-(beta-hydroxymyristoyl)-D-glucosamine | cytosol | 3.5.1.- | - | -
UDP-3-O-(3-hydroxymyristoyl)glucosamine acyltransferase | UDP-3-O-(beta-hydroxymyristoyl)-D-glucosamine + HMA → H+ + UDP-2,3-bis(3-hydroxytetradecanoyl)glucosamine + ACP | cytosol | 2.3.1.- | - | -
UDP-2,3-bis(3-hydroxytetradecanoyl)glucosamine diphosphatase | H2O + UDP-2,3-bis(3-hydroxytetradecanoyl)glucosamine → UMP + Lipid X | cytosol | 3.6.1.- | - | -
UDP-2,3-bis(3-hydroxytetradecanoyl)-beta-D-glucosamine:2,3-bis-(3- | UDP-2,3-bis(3-hydroxytetradecanoyl)glucosamine + Lipid X ⇌ UDP + Lipid A disaccharide | cytosol | 2.4.1.182 | - | -
ATP:2,3,2',3'-tetrakis(3-hydroxytetradecanoyl)-D-glucosaminyl-beta- | ATP + Lipid A disaccharide → ADP + Lipid IV(A) | cytosol | 2.7.1.130 | - | -

Subsystem: Lipopolysaccharide biosynthesis